# Lipid metabolism > lipid trafficking

Organism: Oryza sativa ssp. indica
Source: MapMan bin assignment (PLAZA 5.0)

Lipid metabolism > lipid trafficking > endoplasmic reticulum-plasma membrane lipid transfer (5):
OsR498G0917877800.01, OsR498G0102219200.01, OsR498G0102219400.01, OsR498G0305665500.01, OsR498G0203676600.01

Lipid metabolism > lipid trafficking > endoplasmic reticulum-plastid lipid transfer (26):
OsR498G1018708400.01, OsR498G0408239000.01, OsR498G0612791100.01, OsR498G0409217700.01, OsR498G0100658600.01, OsR498G0510541400.01, OsR498G0305893500.01, OsR498G0511229400.01, OsR498G0510474100.01, OsR498G0305859800.01, OsR498G0509556900.01, OsR498G0305860200.01, OsR498G1120055700.01, OsR498G0613124300.01, OsR498G0409045300.01, OsR498G0100557100.01, OsR498G1119484100.01, OsR498G0612358500.01, OsR498G0815961500.01, OsR498G0307168700.01, OsR498G0203306400.01, OsR498G0203065800.01, OsR498G0102780900.01, OsR498G0306764000.01, OsR498G1221017900.01,
OsR498G0305134800.01

Lipid metabolism > lipid trafficking > fatty acid export protein (FAX) (4):
- OsR498G0102228600.01
- OsR498G0306462300.01
- OsR498G0408740400.01
- OsR498G0612204800.01

Lipid metabolism > lipid trafficking > peroxisomal fatty acid transporter (PXA1) (2):
- OsR498G0102756700.01
- OsR498G0509577000.01

Lipid metabolism > lipid trafficking > fatty acid transporter (ABCA) (1):
- OsR498G0816026400.01

Identifier: 5.8
Parent bin: Lipid metabolism
Child terms with annotated genes: Lipid metabolism > lipid trafficking > endoplasmic reticulum-plasma membrane lipid transfer (5); Lipid metabolism > lipid trafficking > endoplasmic reticulum-plastid lipid transfer (26); Lipid metabolism > lipid trafficking > fatty acid export protein (FAX) (4); Lipid metabolism > lipid trafficking > peroxisomal fatty acid transporter (PXA1) (2); Lipid metabolism > lipid trafficking > fatty acid transporter (ABCA) (1)
